One subsystem of Gut microbiome atlas model msp_1273, a genome-scale metabolic model of unclassified Bacteroidales (metagenomic species pangenome msp_1273): 3 reactions.
The model file names no subsystems; reactions are grouped by the subsystem or pathway that their identifiers have in BiGG, VMH, KEGG or MetaCyc, so a group may be only a fragment of its pathway.

reaction | equation | compartment | EC | gene rule | PMID
ATP:D-fructose-6-phosphate 1-phosphotransferase | ATP + D-fructose-6-phosphate -> ADP + D-fructose-1,6-bisphosphate | cytosol | 2.7.1.11 | - | -
D-Fructose-1,6-bisphosphate D-glyceraldehyde-3-phosphate-lyase | D-fructose-1,6-bisphosphate <-> Glycerone-phosphate + Glyceraldehyde3-phosphate | cytosol | 4.1.2.13 | - | -
rxn07849 | H2O + Formylmethanofuran <-> Formate + Methanofuran | cytosol | 1.2.99.5 | - | -

Subsystem: Methane metabolism